Pathway: Oxidative phosphorylation - Thermogladius calderae
KEGG pathway thg00190
Organism: Thermogladius calderae (Prokaryotes > Archaea > Thermoproteota > Thermogladius)
Derived from the reference map by orthology, which does not show that the pathway is active here.
Class: Metabolism > Energy metabolism

## Reactions
- Ubiquinone + NADH + H+ => Ubiquinol + NAD+. Ubiquinone + NADH + H+ + 4 H+ <=> Ubiquinol + NAD+ + 4 H+ (R11945, EC 7.1.1.2). Catalysed by NADH-quinone oxidoreductase subunit D: TCELL_0607; NADH-quinone oxidoreductase subunit H: TCELL_1265; NADH-quinone oxidoreductase subunit I: TCELL_1274; NADH-quinone oxidoreductase subunit L: TCELL_0897; NADH-quinone oxidoreductase subunit N: TCELL_0898; NAD(P)H-quinone oxidoreductase subunit 4L: TCELL_0896.

## Other genes on the map
- TCELL_1130: V-type ATP synthase subunit A [K02117; EC 7.1.2.2, 7.2.2.1]
- TCELL_1129: V-type ATP synthase subunit B [K02118]
- TCELL_1128: V-type ATP synthase subunit D [K02120]
- TCELL_1133: V-type ATP synthase subunit E [K02121]
- TCELL_1136: hypothetical protein [K02107]
- TCELL_1135: V-type ATP synthase subunit a [K02123]
- TCELL_1134: V-type ATP synthase subunit c [K02124]
- TCELL_1192: plasma-membrane proton-efflux P-type ATPase [K01535; EC 7.1.2.1]
- TCELL_0726: Inorganic pyrophosphatase [K01507; EC 3.6.1.1]
